# Butanoate metabolism - Thermomonas aquatica
KEGG pathway thes00650
Organism: Thermomonas aquatica (Prokaryotes > Bacteria > other Gammaproteobacteria > Thermomonas)
The steps and any description are KEGG's general ones. This genome's genes are matched to them by orthology.
Class: Metabolism > Carbohydrate metabolism

## Ketone body biosynthesis, acetyl-CoA => acetoacetate/3-hydroxybutyrate/acetone (module M00088, partly present)
1) Acetyl-CoA <=> Acetoacetyl-CoA. 2 Acetyl-CoA <=> CoA + Acetoacetyl-CoA (R00238, EC 2.3.1.9). Catalysed by acetyl-CoA C-acetyltransferase: FHQ07_02280, FHQ07_08040.
2) Acetoacetyl-CoA + Acetyl-CoA => (S)-3-Hydroxy-3-methylglutaryl-CoA. Reaction R01978. No gene is listed for this step.
3) (S)-3-Hydroxy-3-methylglutaryl-CoA => Acetoacetate + Acetyl-CoA. (S)-3-Hydroxy-3-methylglutaryl-CoA <=> Acetyl-CoA + Acetoacetate (R01360, EC 4.1.3.4). Catalysed by hydroxymethylglutaryl-CoA lyase: FHQ07_02340.
4) Acetoacetate <=> (R)-3-Hydroxybutanoate. (R)-3-Hydroxybutanoate + NAD+ <=> Acetoacetate + NADH + H+ (R01361, EC 1.1.1.30). Catalysed by 3-hydroxybutyrate dehydrogenase: FHQ07_01750.
5) From the product of step 3: Acetoacetate => Acetone. Reaction R01366. No gene is listed for this step.

## Further reactions
Succinate <=> Fumarate. Quinone + Succinate <=> Hydroquinone + Fumarate (R02164, EC 1.3.5.1). Catalysed by succinate dehydrogenase flavoprotein subunit: FHQ07_00080; succinate dehydrogenase iron-sulfur subunit: FHQ07_00085; succinate dehydrogenase cytochrome b subunit: sdhC (FHQ07_00070); succinate dehydrogenase membrane anchor subunit: sdhD (FHQ07_00075).
Pyruvate => (S)-2-Acetolactate. (S)-2-Acetolactate + CO2 <=> 2 Pyruvate (R00226, EC 2.2.1.6). Catalysed by acetolactate synthase I/II/III large subunit: FHQ07_10725; acetolactate synthase II small subunit: FHQ07_10720.
Crotonoyl-CoA <=> (S)-3-Hydroxybutanoyl-CoA. (S)-3-Hydroxybutanoyl-CoA <=> Crotonoyl-CoA + H2O (R03026, EC 4.2.1.150, 4.2.1.17). Catalysed by short-chain-enoyl-CoA hydratase: FHQ07_13405; 3-hydroxyacyl-CoA dehydrogenase / enoyl-CoA hydratase / 3-hydroxybutyryl-CoA epimerase: FHQ07_03080.
(S)-3-Hydroxybutanoyl-CoA <=> Acetoacetyl-CoA. (S)-3-Hydroxybutanoyl-CoA + NAD+ <=> Acetoacetyl-CoA + NADH + H+ (R01975, EC 1.1.1.35). Catalysed by 3-hydroxyacyl-CoA dehydrogenase / enoyl-CoA hydratase / 3-hydroxybutyryl-CoA epimerase: FHQ07_03080; 3-hydroxyacyl-CoA dehydrogenase: FHQ07_00645.
(S)-3-Hydroxybutanoyl-CoA <=> (R)-3-Hydroxybutanoyl-CoA (R03276, EC 5.1.2.3). Catalysed by 3-hydroxyacyl-CoA dehydrogenase / enoyl-CoA hydratase / 3-hydroxybutyryl-CoA epimerase: FHQ07_03080.
(R)-3-Hydroxybutanoyl-CoA <=> Acetoacetyl-CoA. (R)-3-Hydroxybutanoyl-CoA + NADP+ <=> Acetoacetyl-CoA + NADPH + H+ (R01977, EC 1.1.1.36). Catalysed by acetoacetyl-CoA reductase: phbB (FHQ07_02685).
(R)-3-Hydroxybutanoyl-CoA <=> Poly-beta-hydroxybutyrate. n (R)-3-Hydroxybutanoyl-CoA <=> Poly-beta-hydroxybutyrate + n CoA (R04254, EC 2.3.1.304). Catalysed by poly[(R)-3-hydroxyalkanoate] polymerase subunit PhaC: phaC (FHQ07_01730); poly[(R)-3-hydroxyalkanoate] polymerase subunit PhaE: phaE (FHQ07_01735).
Poly-beta-hydroxybutyrate <=> (R)-3-((R)-3-Hydroxybutanoyloxy)butanoate. Poly-beta-hydroxybutyrate + H2O <=> Poly[(R)-3-hydroxybutanoate]x + (R)-3-((R)-3-Hydroxybutanoyloxy)butanoate (R05118, EC 3.1.1.75). Catalysed by poly(3-hydroxybutyrate) depolymerase: FHQ07_04275.
(R)-3-((R)-3-Hydroxybutanoyloxy)butanoate <=> (R)-3-Hydroxybutanoate. (R)-3-((R)-3-Hydroxybutanoyloxy)butanoate + H2O <=> 2 (R)-3-Hydroxybutanoate (R00048, EC 3.1.1.22). Catalysed by hydroxybutyrate-dimer hydrolase: FHQ07_01745.

## Other genes on the map
FHQ07_06155: CoA transferase subunit
FHQ07_06150: CoA transferase subunit
